Flavobacterium sp. KACC 22763

Carbohydrate-active enzymes of this genome, by CAZy family (locus or protein name [GenBank protein]).
Taxonomy ID: 3025668
Lineage: cellular organisms; Bacteria; Pseudomonadati; FCB group; Bacteroidota/Chlorobiota group; Bacteroidota; Flavobacteriia; Flavobacteriales; Flavobacteriaceae; Flavobacterium
Glycoside Hydrolases (GH) in 157 proteins; GlycosylTransferases (GT) in 64 proteins; Polysaccharide Lyases (PL) in 14 proteins; Carbohydrate Esterases (CE) in 18 proteins; Carbohydrate-Binding Modules (CBM) in 38 proteins

GH1
  PQ463_12020 [WDF62353.1]
GH2
  PQ463_08865 [WDF66265.1]
  PQ463_09210 [WDF66333.1]
  PQ463_23385 [WDF64538.1]
  PQ463_06985 [WDF65906.1]
  PQ463_08725 [WDF66237.1]
  PQ463_09205 [WDF66332.1]
  PQ463_03645 (GalA) [WDF65257.1]
  PQ463_16935 [WDF63293.1]
  PQ463_13990 [WDF62728.1]
GH2+CBM57+CBM97
  PQ463_08730 [WDF66238.1]
GH3
  PQ463_07555 (BglX) [WDF66702.1]
  PQ463_09940 [WDF66472.1]
  PQ463_02995 (BglX) [WDF65128.1]
  PQ463_00125 [WDF64563.1]
  PQ463_07790 [WDF66059.1]
  PQ463_08625 [WDF66217.1]
  PQ463_20805 [WDF64050.1]
  PQ463_03610 [WDF65250.1]
  PQ463_16915 [WDF63289.1]
  PQ463_12585 (BglX) [WDF62461.1]
  PQ463_11810 [WDF62311.1]
GH5
  PQ463_12565 [WDF62457.1]
  PQ463_12515 [WDF62447.1]
  PQ463_16910 [WDF63288.1]
GH5+CBM13
  PQ463_07605 [WDF66023.1]
GH5+CBM6
  PQ463_20785 [WDF64046.1]
GH8
  PQ463_07615 [WDF66025.1]
GH10
  PQ463_07760 [WDF66054.1]
  PQ463_23115 [WDF64484.1]
  PQ463_07635 [WDF66029.1]
  PQ463_07580 [WDF66018.1]
GH13
  PQ463_18880 [WDF63674.1]
  PQ463_19895 [WDF63871.1]
  PQ463_02700 [WDF65070.1]
  PQ463_08290 [WDF66152.1]
  PQ463_02710 (fragment) [WDF65072.1]
  PQ463_02705 (fragment) [WDF65071.1]
  PQ463_22850 [WDF64438.1]
  PQ463_19900 [WDF63872.1]
GH13+CBM26
  PQ463_18870 [WDF63672.1]
GH16
  PQ463_07585 [WDF66019.1]
  PQ463_20790 [WDF64047.1]
GH16+CBM102+CBM102+CBM102+CBM32
  PQ463_09135 [WDF66319.1]
GH18
  PQ463_11490 [WDF62248.1]
GH18+CBM6
  PQ463_09125 [WDF66317.1]
GH18+GH18
  PQ463_10455 (ChiA) [WDF66570.1]
GH19
  PQ463_02000 [WDF64932.1]
GH20
  PQ463_08645 [WDF66221.1]
  PQ463_10460 [WDF66571.1]
  PQ463_11755 [WDF62300.1]
GH23+CBM50+CBM50+CBM50
  PQ463_17780 [WDF63460.1]
GH25
  PQ463_14625 [WDF62852.1]
GH26
  PQ463_12545 [WDF62453.1]
GH27
  PQ463_12520 [WDF62448.1]
GH28
  PQ463_09900 [WDF66464.1]
  PQ463_08790 [WDF66250.1]
  PQ463_09305 [WDF66352.1]
  PQ463_09430 [WDF66376.1]
  PQ463_08930 [WDF66278.1]
  PQ463_09380 [WDF66367.1]
GH29
  PQ463_08695 [WDF66231.1]
  PQ463_08635 [WDF66219.1]
GH30
  PQ463_20775 [WDF64044.1]
  PQ463_20780 [WDF64045.1]
  PQ463_20800 [WDF64049.1]
  PQ463_20770 [WDF64043.1]
GH30+CBM13
  PQ463_22595 [WDF64392.1]
GH31
  PQ463_07680 [WDF66038.1]
  PQ463_07685 [WDF66039.1]
  PQ463_06410 [WDF65798.1]
  PQ463_16930 [WDF63292.1]
GH32
  PQ463_07515 [WDF66006.1]
  PQ463_07535 [WDF66010.1]
GH33
  PQ463_08610 [WDF66214.1]
  PQ463_08745 [WDF66241.1]
GH35
  PQ463_06980 [WDF65905.1]
  PQ463_08640 [WDF66220.1]
GH35+CBM32
  PQ463_06990 [WDF65907.1]
GH36
  PQ463_07020 [WDF65913.1]
GH39
  PQ463_16920 [WDF63290.1]
GH42
  PQ463_07055 [WDF65920.1]
GH43
  PQ463_01370 [WDF64808.1]
  PQ463_05540 [WDF65627.1]
  PQ463_03005 [WDF65130.1]
  PQ463_07620 [WDF66026.1]
  PQ463_07750 [WDF66052.1]
  PQ463_08785 [WDF66249.1]
  PQ463_23125 [WDF64486.1]
GH43+CBM6
  PQ463_07670 [WDF66036.1]
  PQ463_07675 [WDF66037.1]
GH43+CBM91
  PQ463_07720 [WDF66046.1]
  PQ463_09390 [WDF66369.1]
  PQ463_07695 [WDF66041.1]
  PQ463_09910 [WDF66466.1]
  PQ463_17275 [WDF63360.1]
GH43+CBM91+GH35
  PQ463_06995 [WDF65908.1]
GH51
  PQ463_18480 [WDF63597.1]
GH55
  PQ463_14135 [WDF62756.1]
GH63
  PQ463_07060 [WDF65921.1]
GH64+CBM13+CBM6
  PQ463_09130 [WDF66318.1]
GH65
  PQ463_19915 [WDF63875.1]
GH67
  PQ463_07780 [WDF66057.1]
  PQ463_23100 [WDF64482.1]
GH73+CBM50
  PQ463_22630 [WDF64399.1]
GH78
  PQ463_08775 [WDF66247.1]
  PQ463_08880 [WDF66268.1]
GH88
  PQ463_09200 [WDF66331.1]
  PQ463_04645 [WDF65453.1]
  PQ463_01640 [WDF64862.1]
GH92
  PQ463_01320 [WDF64798.1]
  PQ463_23390 [WDF64539.1]
  PQ463_23395 [WDF64540.1]
  PQ463_08630 [WDF66218.1]
  PQ463_08675 [WDF66227.1]
GH95
  PQ463_08765 [WDF66245.1]
  PQ463_07705 [WDF66043.1]
  PQ463_16900 [WDF63286.1]
GH97
  PQ463_08330 [WDF66160.1]
  PQ463_09765 [WDF66440.1]
  PQ463_07690 [WDF66040.1]
  PQ463_19910 [WDF63874.1]
  PQ463_07665 [WDF66035.1]
  PQ463_18875 [WDF63673.1]
  PQ463_12570 [WDF62458.1]
  PQ463_16925 [WDF63291.1]
GH99
  PQ463_09770 [WDF66441.1]
GH105
  PQ463_09400 [WDF66711.1]
  PQ463_09405 [WDF66371.1]
  PQ463_09395 [WDF66370.1]
  PQ463_09905 [WDF66465.1]
GH106
  PQ463_08860 [WDF66264.1]
GH109
  PQ463_01435 [WDF64821.1]
GH110
  PQ463_01445 (fragment) [WDF64823.1]
GH115
  PQ463_09960 [WDF66714.1]
  PQ463_07765 [WDF66055.1]
GH119+CBM26+CBM26+CBM26
  PQ463_00185 [WDF64575.1]
GH125
  PQ463_00005 (fragment) [WDF64541.1]
GH127
  PQ463_08840 [WDF66260.1]
GH130
  PQ463_02725 [WDF65075.1]
  PQ463_08665 [WDF66225.1]
  PQ463_22355 [WDF64346.1]
  PQ463_12555 [WDF62455.1]
GH137
  PQ463_08870 [WDF66266.1]
GH138
  PQ463_08735 [WDF66239.1]
GH139
  PQ463_08850 [WDF66262.1]
GH140
  PQ463_08795 [WDF66251.1]
GH141
  PQ463_08925 [WDF66277.1]
GH142
  PQ463_08760 [WDF66244.1]
GH143
  PQ463_08780 [WDF66248.1]
GH144
  PQ463_02985 [WDF65126.1]
GH146
  PQ463_07700 [WDF66042.1]
GH171
  PQ463_11795 [WDF62308.1]
GT2
  PQ463_18265 [WDF63556.1]
  PQ463_19790 [WDF63850.1]
  PQ463_00810 [WDF64698.1]
  PQ463_18040 [WDF63511.1]
  PQ463_00815 [WDF64699.1]
  PQ463_18060 [WDF63515.1]
  PQ463_03270 [WDF65183.1]
  PQ463_04030 [WDF65332.1]
  PQ463_05345 [WDF65588.1]
  PQ463_02310 [WDF64992.1]
  PQ463_02300 [WDF64990.1]
  PQ463_01500 [WDF64834.1]
  PQ463_15350 [WDF62994.1]
  PQ463_14745 [WDF62875.1]
  PQ463_15920 [WDF63095.1]
  PQ463_13770 [WDF62685.1]
  PQ463_14750 [WDF62876.1]
  PQ463_14860 [WDF62898.1]
  PQ463_11960 [WDF62341.1]
  PQ463_14730 [WDF62872.1]
  PQ463_14825 [WDF62891.1]
  PQ463_14735 [WDF62873.1]
  PQ463_14845 [WDF62895.1]
  PQ463_12740 [WDF62492.1]
  PQ463_14240 [WDF62777.1]
  PQ463_12795 [WDF62503.1]
GT4
  PQ463_18050 [WDF63513.1]
  PQ463_10570 (BshA) [WDF66592.1]
  PQ463_09690 [WDF66425.1]
  PQ463_03870 [WDF65301.1]
  PQ463_06810 [WDF65871.1]
  PQ463_00800 [WDF64696.1]
  PQ463_14755 [WDF62877.1]
  PQ463_14660 [WDF62858.1]
  PQ463_14830 [WDF62892.1]
  PQ463_14665 [WDF62859.1]
  PQ463_14670 [WDF62860.1]
  PQ463_14675 [WDF62861.1]
  PQ463_14720 [WDF62870.1]
  PQ463_14655 [WDF62857.1]
  PQ463_14215 [WDF62772.1]
GT5
  PQ463_06425 [WDF65801.1]
  PQ463_17120 (fragment) [WDF63330.1]
GT9
  PQ463_02305 [WDF64991.1]
  PQ463_18100 [WDF63523.1]
  PQ463_21580 [WDF64200.1]
GT19
  PQ463_20055 (LpxB) [WDF63902.1]
GT26
  PQ463_12780 [WDF62500.1]
GT28
  PQ463_22030 (MurG) [WDF64285.1]
GT30
  PQ463_21645 [WDF64211.1]
GT51
  PQ463_20590 (PbpC) [WDF64009.1]
  PQ463_17455 [WDF63396.1]
  PQ463_17145 [WDF63335.1]
  PQ463_16205 (MtgA) [WDF63150.1]
GT119
  PQ463_20185 (RodA) [WDF63928.1]
  PQ463_22025 [WDF64284.1]
GT121
  PQ463_05965 [WDF65709.1]
GTnc
  PQ463_00795 [WDF64695.1]
  PQ463_20685 [WDF64027.1]
  PQ463_01735 [WDF64881.1]
  PQ463_14725 [WDF62871.1]
  PQ463_15855 [WDF63083.1]
  PQ463_12790 (fragment) [WDF62502.1]
  PQ463_14740 [WDF62874.1]
PL1
  PQ463_02555 [WDF65041.1]
  PQ463_08815 [WDF66255.1]
  PQ463_08845 [WDF66261.1]
  PQ463_08805 [WDF66253.1]
  PQ463_01870 [WDF64906.1]
  PQ463_03455 [WDF65220.1]
PL1+CBM77
  PQ463_18965 [WDF63691.1]
PL10+CE8
  PQ463_09385 (PelA) [WDF66368.1]
PL12
  PQ463_04640 [WDF65452.1]
  PQ463_04635 [WDF65451.1]
PL15
  PQ463_04615 [WDF65447.1]
PL29
  PQ463_09180 [WDF66327.1]
PL36
  PQ463_04585 [WDF65441.1]
CE4
  PQ463_18305 [WDF63564.1]
  PQ463_21115 [WDF64111.1]
CE6
  PQ463_09970 [WDF66477.1]
CE6+CEnc+CBM48+CEnc
  PQ463_07710 [WDF66044.1]
CE8
  PQ463_08835 [WDF66259.1]
  PQ463_09895 [WDF66463.1]
CE9
  PQ463_11850 (NagA) [WDF62319.1]
CE11
  PQ463_05430 [WDF65605.1]
CE12
  PQ463_08830 [WDF66258.1]
  PQ463_09375 [WDF66366.1]
CE14
  PQ463_11300 (Bshb1) [WDF62210.1]
CE19
  PQ463_08770 [WDF66246.1]
CE20
  PQ463_08855 [WDF66263.1]
  PQ463_12590 [WDF62462.1]
  PQ463_16905 [WDF63287.1]
CBM6
  PQ463_04795 [WDF65480.1]
CBM6+CE8+PL1
  PQ463_09885 [WDF66461.1]
CBM48+GH13
  PQ463_06415 (GlgB) [WDF65799.1]
CBM50
  PQ463_14370 [WDF62803.1]
CBM50+CBM50+CBM50
  PQ463_22880 [WDF64444.1]
CBM50+CBM50+CBM50+CBM50
  PQ463_01420 [WDF64818.1]
  PQ463_01425 [WDF64819.1]
CBM67+GH78
  PQ463_08755 [WDF66243.1]
CBM98
  PQ463_09785 [WDF66444.1]
CBM98+CBM48+GH13
  PQ463_19950 [WDF63882.1]
CBMnc
  PQ463_06815 [WDF65872.1]
  PQ463_08660 [WDF66224.1]